Organism: Arabidopsis thaliana Ler
Source: LerCyc enzyme list, placed on PMN pathways by enzyme name (computationally predicted pathway/genome database)

Reaction steps:
1. a tetrahydrofolate + ATP + formate <=> an N10-formyltetrahydrofolate + ADP + phosphate (EC 6.3.4.3)
   enzyme: formate:tetrahydropteroylpolyglutamate ligase, encoded by GENE-AXX17_AT1G44680, GENE-AXX17_AT2G07790
2. an N10-formyltetrahydrofolate + L-glutamate + ATP => an N10-formyltetrahydrofolate + ADP + phosphate (EC 6.3.2.17)
   enzyme: 10-formyl-tetrahydrofolylpolyglutamate synthetase, encoded by GENE-AXX17_AT5G05490, GENE-AXX17_AT3G50250, GENE-AXX17_AT3G09940
3. L-serine + a tetrahydrofolate <=> glycine + a 5,10-methylenetetrahydrofolate + H2O (EC 2.1.2.1)
   enzyme: 5,10-methylenetetrahydrofolate:glycine hydroxymethyltransferase, encoded by GENE-AXX17_AT1G23090, GENE-AXX17_AT5G26740, GENE-AXX17_AT1G37080, GENE-AXX17_AT4G15860, GENE-AXX17_AT4G43250, GENE-AXX17_AT4G37310, GENE-AXX17_AT4G15890
4. a 5,10-methylenetetrahydrofolate + L-glutamate + ATP => a 5,10-methylenetetrahydrofolate + ADP + phosphate (EC 6.3.2.17)
   no enzyme is linked to this step in the database
5. a tetrahydrofolate + L-glutamate + ATP => a tetrahydrofolate + ADP + phosphate (EC 6.3.2.17)
   enzyme: folylpoly-alpha-glutamate synthetase, encoded by GENE-AXX17_AT5G05490, GENE-AXX17_AT3G50250, GENE-AXX17_AT3G09940

Genes (12): GENE-AXX17_AT1G44680, GENE-AXX17_AT2G07790, GENE-AXX17_AT5G05490, GENE-AXX17_AT3G50250, GENE-AXX17_AT3G09940, GENE-AXX17_AT1G23090, GENE-AXX17_AT5G26740, GENE-AXX17_AT1G37080, GENE-AXX17_AT4G15860, GENE-AXX17_AT4G43250, GENE-AXX17_AT4G37310, GENE-AXX17_AT4G15890

Pathway name: folate polyglutamylation

Identifier: PWY-2161
Pathway class: Folate Biosynthesis
Evidence in the reference record: experimental

Summary (from the reference record of this pathway):
General background: Folates act as carriers of one-carbon units in bacterial, mammalian and plant tissues and have been found central to the biosynthesis of various elemental compounds, including glycine, methionine, formylmethionine, thymidylate, pantothenate and purine nucleotides [PMID 11337394]. Polyglutamylation of folates up to seven glutamates appears to be crucial since the turnover rate of those compounds is markedly increased [PMID 9190084] and meets the high demands for folates as observed in plants [PMID 11960743]. The turnover of polyglutamylated folates is realized in various pathways (see folate polyglutamylation II) ensuring the recycling and interconversion of those at high costs produced metabolites. The broad variety of folates biosynthesized in tetrahydrofolate biosynthesis II or folate transformations II form the substrates for the polyglutamylation (this pathway) and the pathway transforming the various folate species (see folate transformations I). About the pathway: Polyglutamylation probably takes place after the reduction step of dihydrofoalate to tetrahydrofolate inclusive the subsequent conversion of related derivatives. The addition of glutamate residues to folate occurs via γ-carboxy-links that represent a specific bond which cannot be cleaved by peptidases or proteases specific for α-carboxyl-linked peptide bonds and require the catalytic specificity of gamma-glutamyl hydrolase. The serine hydroxymethyltransferase converts 5,10-methylene-THF to tetrahydrofolate and possesses also a second catalytic activity converting 5,10-methenyl-tetrahydrofolate to 5-formyl-tetrahydrofolate in the presence of glycine [PMID 2201683] [PMID 1536856]. In the next reaction(s) folylpolyglutamate synthase catalyzes the stepwise formation of polyglutamates from various folates [PMID 11752472] which range from terahydrofolate polyglutamates over N10formyl-tetrahydrofolates to 5,10-methylene-tetrahydrofolates. The intermediary step of the reversible formation of N10formyl-tetrahydrofolate from tetrahydrofolate is carried out by formate-tetrahydrofolate ligase (syn. 10-formyl-THF synthetase) which has been demonstrated to possess a monofunctional activity in plants in contrast to the trifunctional complex in other eucaryotes [PMID 1644815] [PMID 12668769].
